# Pentose and glucuronate interconversions - Shewanella alkalitolerans
KEGG pathway shns00040
Organism: Shewanella alkalitolerans (Prokaryotes > Bacteria > other Gammaproteobacteria > Shewanella)
The steps and any description are KEGG's general ones. This genome's genes are matched to them by orthology.
Class: Metabolism > Carbohydrate metabolism

[Reactions]
  UDP-glucose <=> UDP-glucuronate. UDP-glucose + H2O + 2 NAD+ <=> UDP-glucuronate + 2 NADH + 2 H+ (R00286, EC 1.1.1.22). Catalysed by UDPglucose 6-dehydrogenase: K0J45_06995.
  D-Glucose 1-phosphate => UDP-glucose. UTP + D-Glucose 1-phosphate <=> Diphosphate + UDP-glucose (R00289, EC 2.7.7.9). Catalysed by UTP--glucose-1-phosphate uridylyltransferase: galU (K0J45_07005), galU (K0J45_07155).
  2,5-Dioxopentanoate => 2-Oxoglutarate. 2,5-Dioxopentanoate + NADP+ + H2O <=> 2-Oxoglutarate + NADPH + H+ (R00264, EC 1.2.1.26). Catalysed by 2,5-dioxopentanoate dehydrogenase: K0J45_12175.
  D-Ribulose 5-phosphate <=> D-Xylulose 5-phosphate (R01529, EC 5.1.3.1). Catalysed by ribulose-phosphate 3-epimerase: rpe (K0J45_01155).
